A KEGG organism pathway
Organism: Delftia lacustris (Prokaryotes > Bacteria > Betaproteobacteria > Delftia)
Projected from a reference pathway through KEGG orthologs, so not all of it need apply to this organism.

## Reactions
- 1-Hydroxymethylnaphthalene => 1-Naphthaldehyde. 1-Hydroxymethylnaphthalene + NAD+ <=> 1-Naphthaldehyde + NADH + H+ (R06917, EC 1.1.1.1). Catalysed by S-(hydroxymethyl)glutathione dehydrogenase / alcohol dehydrogenase: I6G47_12120; alcohol dehydrogenase, propanol-preferring: adhP (I6G47_09835).
- (2-Naphthyl)methanol => 2-Naphthaldehyde. (2-Naphthyl)methanol + NAD+ <=> 2-Naphthaldehyde + NADH + H+ (R06927, EC 1.1.1.1). Catalysed by S-(hydroxymethyl)glutathione dehydrogenase / alcohol dehydrogenase: I6G47_12120; alcohol dehydrogenase, propanol-preferring: adhP.

The pathway described above: Naphthalene degradation - Delftia lacustris
KEGG pathway dla00626
Class: Metabolism > Xenobiotics biodegradation and metabolism
